Pathway: Taurine and hypotaurine metabolism - Sporosarcina trichiuri
KEGG pathway strb00430
Organism: Sporosarcina trichiuri (Prokaryotes > Bacteria > Bacilli > Sporosarcina)
Projected from a reference pathway through KEGG orthologs, so not all of it need apply to this organism.
Only part of this genome's gene assignments is listed here.
Class: Metabolism > Metabolism of other amino acids

Reactions:
* L-Alanine <=> Pyruvate. L-Alanine + NAD+ + H2O <=> Pyruvate + Ammonia + NADH + H+ (R00396, EC 1.4.1.1). Catalysed by alanine dehydrogenase: ald (QWT68_03015).
